Transport reactions in the metabolic network rhea_NEIMB of Neisseria meningitidis serogroup B (strain ATCC BAA-335 / MC58)

- Na(+) [generic compartment 1] + L-serine [generic compartment 1] <=> Na(+) [generic compartment 2] + L-serine [generic compartment 2]. Genes: NMB2133
- L-threonine [generic compartment 1] + Na(+) [generic compartment 1] <=> L-threonine [generic compartment 2] + Na(+) [generic compartment 2]. Genes: NMB2133
- Zn(2+) [generic compartment 1] <=> Zn(2+) [generic compartment 2]. Genes: NMB0175
- fluoride [generic compartment 1] <=> fluoride [generic compartment 2]. Genes: NMB1065
- Fe(2+) [generic compartment 1] <=> Fe(2+) [generic compartment 2]. Genes: NMB1207
